A KEGG organism pathway
Organism: Roseovarius sp. AK1035 (Prokaryotes > Bacteria > Alphaproteobacteria > Roseovarius)
The steps and any description are KEGG's general ones. This genome's genes are matched to them by orthology.

Reaction sequence 1:
1. Uracil <=> 5,6-Dihydrouracil. 5,6-Dihydrouracil + NAD+ <=> Uracil + NADH + H+ (R00977, EC 1.3.1.1). Catalysed by dihydropyrimidine dehydrogenase (NAD+) subunit PreT: RAK1035_0505; dihydropyrimidine dehydrogenase (NAD+) subunit PreA: RAK1035_0504.
2. 5,6-Dihydrouracil <=> 3-Ureidopropionate. 5,6-Dihydrouracil + H2O <=> 3-Ureidopropionate (R02269, EC 3.5.2.2). Catalysed by dihydropyrimidinase: RAK1035_1677.
3. 3-Ureidopropionate <=> beta-Alanine. 3-Ureidopropionate + H2O <=> beta-Alanine + CO2 + Ammonia (R00905, EC 3.5.1.6). Catalysed by beta-ureidopropionase / N-carbamoyl-L-amino-acid hydrolase: RAK1035_1678.
4. New starting compound: Thymine => (R)-5,6-Dihydrothymine. (R)-5,6-Dihydrothymine + NAD+ <=> Thymine + NADH + H+ (R11026, EC 1.3.1.1). Catalysed by dihydropyrimidine dehydrogenase (NAD+) subunit PreT: RAK1035_0505; dihydropyrimidine dehydrogenase (NAD+) subunit PreA: RAK1035_0504.
5. (R)-5,6-Dihydrothymine => (R)-3-Ureidoisobutyrate. (R)-5,6-Dihydrothymine + H2O <=> (R)-3-Ureidoisobutyrate (R03055, EC 3.5.2.2). Catalysed by dihydropyrimidinase: RAK1035_1677.
6. (R)-3-Ureidoisobutyrate => (R)-3-Amino-2-methylpropanoate. (R)-3-Ureidoisobutyrate + H2O <=> (R)-3-Amino-2-methylpropanoate + CO2 + Ammonia (R04666, EC 3.5.1.6). Catalysed by beta-ureidopropionase / N-carbamoyl-L-amino-acid hydrolase: RAK1035_1678.

Further reactions:
- Propenoyl-CoA <=> 3-Hydroxypropionyl-CoA. 3-Hydroxypropionyl-CoA <=> Propenoyl-CoA + H2O (R03045, EC 4.2.1.17). Catalysed by 3-hydroxyacyl-CoA dehydrogenase / enoyl-CoA hydratase / 3-hydroxybutyryl-CoA epimerase: RAK1035_0791.
- 3-Oxopropanoate => Acetyl-CoA. 3-Oxopropanoate + CoA + NAD+ <=> Acetyl-CoA + CO2 + NADH + H+ (R00705, EC 1.2.1.18, 1.2.1.27). Catalysed by malonate-semialdehyde dehydrogenase (acetylating) / methylmalonate-semialdehyde dehydrogenase: RAK1035_2420.
- 3-Oxopropanoate => Acetyl-CoA. 3-Oxopropanoate + CoA + NADP+ <=> Acetyl-CoA + CO2 + NADPH + H+ (R00706, EC 1.2.1.18). Catalysed by malonate-semialdehyde dehydrogenase (acetylating) / methylmalonate-semialdehyde dehydrogenase: RAK1035_2420.
- beta-Alanine => Pantothenate. ATP + (R)-Pantoate + beta-Alanine <=> AMP + Diphosphate + Pantothenate (R02473, EC 6.3.2.1). Catalysed by pantoate--beta-alanine ligase: RAK1035_0656.
- Malonyl-CoA => Acetyl-CoA. Malonyl-CoA <=> Acetyl-CoA + CO2 (R00233, EC 4.1.1.9). Catalysed by malonyl-CoA decarboxylase: RAK1035_1714.
- 3-Aminopropanal => beta-Alanine. 3-Aminopropanal + NAD+ + H2O <=> beta-Alanine + NADH + H+ (R00904, EC 1.2.1.3). Catalysed by aldehyde dehydrogenase (NAD+): RAK1035_0502, RAK1035_1522.
- 4-Aminobutyraldehyde => 4-Aminobutanoate. 4-Aminobutyraldehyde + NAD+ + H2O <=> 4-Aminobutanoate + NADH + H+ (R02549, EC 1.2.1.3). Catalysed by aldehyde dehydrogenase (NAD+): RAK1035_0502, RAK1035_1522.

Compounds on the reference map, across all species:
Acetyl-CoA; L-Aspartate; Malonyl-CoA; beta-Alanine; Propanoyl-CoA; Uracil; L-Histidine; 3-Oxopropanoate; Spermidine; 4-Aminobutanoate; Malonate; Carnosine; 5,6-Dihydrouracil; 4-Aminobutyraldehyde; Spermine; Propynoate; Pantothenate; Propenoyl-CoA; 1,3-Diaminopropane; 3-Hydroxypropanoate; N-Acetyl-beta-alanine; beta-Alanyl-N(pi)-methyl-L-histidine; beta-Alanyl-CoA; 3-Ureidopropionate; D-4'-Phosphopantothenate; Quinolinate; beta-Alanyl-L-arginine; beta-Alanyl-L-lysine; 3-Aminopropanal; 3-Hydroxypropionyl-CoA; beta-Nitropropanoate; 3-Aminopropiononitrile

The pathway described above: beta-Alanine metabolism - Roseovarius sp. AK1035
KEGG pathway rok00410
Class: Metabolism > Metabolism of other amino acids

Modules complete in this genome:
- Pyrimidine degradation, uracil => beta-alanine, thymine => 3-aminoisobutanoate (M00046)

Related pathways:
- Fatty acid biosynthesis; Pyrimidine metabolism; Alanine, aspartate and glutamate metabolism; Arginine and proline metabolism; Cyanoamino acid metabolism; Propanoate metabolism; Pantothenate and CoA biosynthesis
